# Cellular respiration > oxidative phosphorylation > NADH dehydrogenase complex > non-core modules > beta subcomplex > component NDUFB10

Organism: Solanum tuberosum
Source: MapMan bin assignment (PLAZA 5.0)

Genes assigned to this bin (1):
- LOC102600377 (NADH dehydrogenase [ubiquinone] 1 beta subcomplex subunit 10-A-like)

Identifier: 2.4.1.4.2.8
Parent bin: Cellular respiration > oxidative phosphorylation > NADH dehydrogenase complex > non-core modules > beta subcomplex
